L-arginine degradation via ADI pathway in Brevibacillus brevis NBRC 100599

Class: Amino-acid degradation. Proteins placed by automatic annotation (unreviewed entries).

Sub-pathway: carbamoyl phosphate from L-arginine
Step 2 of 2: ornithine carbamoyltransferase (EC 2.1.3.3). Genes: arcB (BBR47_52980, C0Z6S6)
  carbamoyl phosphate + L-ornithine = L-citrulline + phosphate + H(+) [RHEA:19513]
